Pathway: Fatty acid biosynthesis - Pseudodesulfovibrio sediminis
KEGG pathway psef00061
Organism: Pseudodesulfovibrio sediminis (Prokaryotes > Bacteria > Thermodesulfobacteriota > Pseudodesulfovibrio)
Genes are placed on KEGG's reference pathway by orthology. The organism may not use every step.
Class: Metabolism > Lipid metabolism

## Fatty acid biosynthesis, elongation (module M00083, complete in this genome)
Step 1: Acetyl-[acyl-carrier protein] + Malonyl-[acyl-carrier protein] => Acetoacetyl-[acp]. Acetyl-[acyl-carrier protein] + Malonyl-[acyl-carrier protein] <=> Acetoacetyl-[acp] + CO2 + Acyl-carrier protein (R04355, EC 2.3.1.179, 2.3.1.41). Catalysed by 3-oxoacyl-[acyl-carrier-protein] synthase I: fabB (PSDVSF_16760); 3-oxoacyl-[acyl-carrier-protein] synthase II: fabF (PSDVSF_16060), PSDVSF_16780.
Step 2: Acetoacetyl-[acp] <=> (3R)-3-Hydroxybutanoyl-[acyl-carrier protein]. (3R)-3-Hydroxybutanoyl-[acyl-carrier protein] + NADP+ <=> Acetoacetyl-[acp] + NADPH + H+ (R04533, EC 1.1.1.100). Catalysed by 3-oxoacyl-[acyl-carrier protein] reductase: fabG_1 (PSDVSF_16080), fabG_2 (PSDVSF_16750).
Step 3: (3R)-3-Hydroxybutanoyl-[acyl-carrier protein] <=> But-2-enoyl-[acyl-carrier protein]. (3R)-3-Hydroxybutanoyl-[acyl-carrier protein] <=> But-2-enoyl-[acyl-carrier protein] + H2O (R04428, EC 4.2.1.59). Catalysed by 3-hydroxyacyl-[acyl-carrier-protein] dehydratase: fabZ (PSDVSF_05580).
Step 4: But-2-enoyl-[acyl-carrier protein] <=> Butyryl-[acp]. Butyryl-[acp] + NAD+ <=> But-2-enoyl-[acyl-carrier protein] + NADH + H+ (R04429, EC 1.3.1.9). Catalysed by enoyl-[acyl-carrier protein] reductase I: fabI (PSDVSF_22850). Alternatively: Butyryl-[acp] + NADP+ <=> But-2-enoyl-[acyl-carrier protein] + NADPH + H+ (R04430, EC 1.3.1.10). Catalysed by enoyl-[acyl-carrier protein] reductase I: fabI.
Step 5: Butyryl-[acp] + Malonyl-[acyl-carrier protein] => 3-Oxohexanoyl-[acp]. Butyryl-[acp] + Malonyl-[acyl-carrier protein] <=> 3-Oxohexanoyl-[acp] + CO2 + Acyl-carrier protein (R04952, EC 2.3.1.179, 2.3.1.41). Catalysed by 3-oxoacyl-[acyl-carrier-protein] synthase I: fabB; 3-oxoacyl-[acyl-carrier-protein] synthase II: fabF, PSDVSF_16780.
Step 6: 3-Oxohexanoyl-[acp] <=> (3R)-3-Hydroxyhexanoyl-[acyl-carrier protein]. (3R)-3-Hydroxyhexanoyl-[acyl-carrier protein] + NADP+ <=> 3-Oxohexanoyl-[acp] + NADPH + H+ (R04953, EC 1.1.1.100). Catalysed by 3-oxoacyl-[acyl-carrier protein] reductase: fabG_1, fabG_2.
Step 7: (3R)-3-Hydroxyhexanoyl-[acyl-carrier protein] <=> trans-Hex-2-enoyl-[acp]. (3R)-3-Hydroxyhexanoyl-[acyl-carrier protein] <=> trans-Hex-2-enoyl-[acp] + H2O (R04954, EC 4.2.1.59). Catalysed by 3-hydroxyacyl-[acyl-carrier-protein] dehydratase: fabZ.
Step 8: trans-Hex-2-enoyl-[acp] <=> Hexanoyl-[acp]. Hexanoyl-[acp] + NAD+ <=> trans-Hex-2-enoyl-[acp] + NADH + H+ (R04955, EC 1.3.1.9). Catalysed by enoyl-[acyl-carrier protein] reductase I: fabI. Alternatively: Hexanoyl-[acp] + NADP+ <=> trans-Hex-2-enoyl-[acp] + NADPH + H+ (R04956, EC 1.3.1.10). Catalysed by enoyl-[acyl-carrier protein] reductase I: fabI.
Step 9: Hexanoyl-[acp] + Malonyl-[acyl-carrier protein] => 3-Oxooctanoyl-[acp]. Hexanoyl-[acp] + Malonyl-[acyl-carrier protein] <=> 3-Oxooctanoyl-[acp] + CO2 + Acyl-carrier protein (R04957, EC 2.3.1.179, 2.3.1.41). Catalysed by 3-oxoacyl-[acyl-carrier-protein] synthase I: fabB; 3-oxoacyl-[acyl-carrier-protein] synthase II: fabF, PSDVSF_16780.
Step 10: 3-Oxooctanoyl-[acp] <=> (3R)-3-Hydroxyoctanoyl-[acyl-carrier protein]. (3R)-3-Hydroxyoctanoyl-[acyl-carrier protein] + NADP+ <=> 3-Oxooctanoyl-[acp] + NADPH + H+ (R04536, EC 1.1.1.100). Catalysed by 3-oxoacyl-[acyl-carrier protein] reductase: fabG_1, fabG_2.
Step 11: (3R)-3-Hydroxyoctanoyl-[acyl-carrier protein] <=> trans-Oct-2-enoyl-[acp]. (3R)-3-Hydroxyoctanoyl-[acyl-carrier protein] <=> trans-Oct-2-enoyl-[acp] + H2O (R04537, EC 4.2.1.59). Catalysed by 3-hydroxyacyl-[acyl-carrier-protein] dehydratase: fabZ.
Step 12: trans-Oct-2-enoyl-[acp] <=> Octanoyl-[acp]. Octanoyl-[acp] + NAD+ <=> trans-Oct-2-enoyl-[acp] + NADH + H+ (R04958, EC 1.3.1.9). Catalysed by enoyl-[acyl-carrier protein] reductase I: fabI. Alternatively: Octanoyl-[acp] + NADP+ <=> trans-Oct-2-enoyl-[acp] + NADPH + H+ (R04959, EC 1.3.1.10). Catalysed by enoyl-[acyl-carrier protein] reductase I: fabI.
Step 13: Octanoyl-[acp] + Malonyl-[acyl-carrier protein] => 3-Oxodecanoyl-[acp]. Octanoyl-[acp] + Malonyl-[acyl-carrier protein] <=> 3-Oxodecanoyl-[acp] + CO2 + Acyl-carrier protein (R04960, EC 2.3.1.179, 2.3.1.41). Catalysed by 3-oxoacyl-[acyl-carrier-protein] synthase I: fabB; 3-oxoacyl-[acyl-carrier-protein] synthase II: fabF, PSDVSF_16780.
Step 14: 3-Oxodecanoyl-[acp] <=> (3R)-3-Hydroxydecanoyl-[acyl-carrier protein]. (3R)-3-Hydroxydecanoyl-[acyl-carrier protein] + NADP+ <=> 3-Oxodecanoyl-[acp] + NADPH (R04534, EC 1.1.1.100). Catalysed by 3-oxoacyl-[acyl-carrier protein] reductase: fabG_1, fabG_2.
Step 15: (3R)-3-Hydroxydecanoyl-[acyl-carrier protein] <=> trans-Dec-2-enoyl-[acp]. (3R)-3-Hydroxydecanoyl-[acyl-carrier protein] <=> trans-Dec-2-enoyl-[acp] + H2O (R04535, EC 4.2.1.59). Catalysed by 3-hydroxyacyl-[acyl-carrier-protein] dehydratase: fabZ.
Step 16: trans-Dec-2-enoyl-[acp] <=> Decanoyl-[acp]. Decanoyl-[acp] + NAD+ <=> trans-Dec-2-enoyl-[acp] + NADH + H+ (R04961, EC 1.3.1.9). Catalysed by enoyl-[acyl-carrier protein] reductase I: fabI. Alternatively: Decanoyl-[acp] + NADP+ <=> trans-Dec-2-enoyl-[acp] + NADPH + H+ (R04962, EC 1.3.1.10). Catalysed by enoyl-[acyl-carrier protein] reductase I: fabI.
Step 17: Decanoyl-[acp] + Malonyl-[acyl-carrier protein] => 3-Oxododecanoyl-[acp]. Decanoyl-[acp] + Malonyl-[acyl-carrier protein] <=> 3-Oxododecanoyl-[acp] + CO2 + Acyl-carrier protein (R04963, EC 2.3.1.179, 2.3.1.41). Catalysed by 3-oxoacyl-[acyl-carrier-protein] synthase I: fabB; 3-oxoacyl-[acyl-carrier-protein] synthase II: fabF, PSDVSF_16780.
Step 18: 3-Oxododecanoyl-[acp] <=> (3R)-3-Hydroxydodecanoyl-[acyl-carrier protein]. (3R)-3-Hydroxydodecanoyl-[acyl-carrier protein] + NADP+ <=> 3-Oxododecanoyl-[acp] + NADPH + H+ (R04964, EC 1.1.1.100). Catalysed by 3-oxoacyl-[acyl-carrier protein] reductase: fabG_1, fabG_2.
Step 19: (3R)-3-Hydroxydodecanoyl-[acyl-carrier protein] <=> trans-Dodec-2-enoyl-[acp]. (3R)-3-Hydroxydodecanoyl-[acyl-carrier protein] <=> trans-Dodec-2-enoyl-[acp] + H2O (R04965, EC 4.2.1.59). Catalysed by 3-hydroxyacyl-[acyl-carrier-protein] dehydratase: fabZ.
Step 20: trans-Dodec-2-enoyl-[acp] <=> Dodecanoyl-[acyl-carrier protein]. Dodecanoyl-[acyl-carrier protein] + NAD+ <=> trans-Dodec-2-enoyl-[acp] + NADH + H+ (R04724, EC 1.3.1.9). Catalysed by enoyl-[acyl-carrier protein] reductase I: fabI. Alternatively: Dodecanoyl-[acyl-carrier protein] + NADP+ <=> trans-Dodec-2-enoyl-[acp] + NADPH + H+ (R04725, EC 1.3.1.10). Catalysed by enoyl-[acyl-carrier protein] reductase I: fabI.
Step 21: Dodecanoyl-[acyl-carrier protein] + Malonyl-[acyl-carrier protein] => 3-Oxotetradecanoyl-[acp]. Dodecanoyl-[acyl-carrier protein] + Malonyl-[acyl-carrier protein] <=> 3-Oxotetradecanoyl-[acp] + CO2 + Acyl-carrier protein (R04726, EC 2.3.1.179, 2.3.1.41). Catalysed by 3-oxoacyl-[acyl-carrier-protein] synthase I: fabB; 3-oxoacyl-[acyl-carrier-protein] synthase II: fabF, PSDVSF_16780.
Step 22: 3-Oxotetradecanoyl-[acp] <=> (3R)-3-Hydroxytetradecanoyl-[acyl-carrier protein]. (3R)-3-Hydroxytetradecanoyl-[acyl-carrier protein] + NADP+ <=> 3-Oxotetradecanoyl-[acp] + NADPH + H+ (R04566, EC 1.1.1.100). Catalysed by 3-oxoacyl-[acyl-carrier protein] reductase: fabG_1, fabG_2.
Step 23: (3R)-3-Hydroxytetradecanoyl-[acyl-carrier protein] <=> trans-Tetradec-2-enoyl-[acp]. (3R)-3-Hydroxytetradecanoyl-[acyl-carrier protein] <=> trans-Tetradec-2-enoyl-[acp] + H2O (R04568, EC 4.2.1.59). Catalysed by 3-hydroxyacyl-[acyl-carrier-protein] dehydratase: fabZ.
Step 24: trans-Tetradec-2-enoyl-[acp] <=> Tetradecanoyl-[acp]. Tetradecanoyl-[acp] + NAD+ <=> trans-Tetradec-2-enoyl-[acp] + NADH + H+ (R04966, EC 1.3.1.9). Catalysed by enoyl-[acyl-carrier protein] reductase I: fabI. Alternatively: Tetradecanoyl-[acp] + NADP+ <=> trans-Tetradec-2-enoyl-[acp] + NADPH + H+ (R04967, EC 1.3.1.10). Catalysed by enoyl-[acyl-carrier protein] reductase I: fabI.
Step 25: Tetradecanoyl-[acp] + Malonyl-[acyl-carrier protein] => 3-Oxohexadecanoyl-[acp]. Tetradecanoyl-[acp] + Malonyl-[acyl-carrier protein] <=> 3-Oxohexadecanoyl-[acp] + CO2 + Acyl-carrier protein (R04968, EC 2.3.1.179, 2.3.1.41). Catalysed by 3-oxoacyl-[acyl-carrier-protein] synthase I: fabB; 3-oxoacyl-[acyl-carrier-protein] synthase II: fabF, PSDVSF_16780.
Step 26: 3-Oxohexadecanoyl-[acp] <=> (3R)-3-Hydroxypalmitoyl-[acyl-carrier protein]. (3R)-3-Hydroxypalmitoyl-[acyl-carrier protein] + NADP+ <=> 3-Oxohexadecanoyl-[acp] + NADPH + H+ (R04543, EC 1.1.1.100). Catalysed by 3-oxoacyl-[acyl-carrier protein] reductase: fabG_1, fabG_2.
Step 27: (3R)-3-Hydroxypalmitoyl-[acyl-carrier protein] <=> trans-Hexadec-2-enoyl-[acp]. (3R)-3-Hydroxypalmitoyl-[acyl-carrier protein] <=> trans-Hexadec-2-enoyl-[acp] + H2O (R04544, EC 4.2.1.59). Catalysed by 3-hydroxyacyl-[acyl-carrier-protein] dehydratase: fabZ.
Step 28: trans-Hexadec-2-enoyl-[acp] <=> Hexadecanoyl-[acp]. Hexadecanoyl-[acp] + NAD+ <=> trans-Hexadec-2-enoyl-[acp] + NADH + H+ (R04969, EC 1.3.1.9). Catalysed by enoyl-[acyl-carrier protein] reductase I: fabI. Alternatively: Hexadecanoyl-[acp] + NADP+ <=> trans-Hexadec-2-enoyl-[acp] + NADPH + H+ (R04970, EC 1.3.1.10). Catalysed by enoyl-[acyl-carrier protein] reductase I: fabI.

## Fatty acid biosynthesis, initiation (module M00082, partly present)
Step 1: Acetyl-CoA <=> Malonyl-CoA. ATP + Acetyl-CoA + HCO3- <=> ADP + Orthophosphate + Malonyl-CoA (R00742, EC 6.4.1.2). Catalysed by acetyl-CoA carboxylase carboxyl transferase subunit alpha: PSDVSF_01340, PSDVSF_05090.
Step 2: Malonyl-CoA => Malonyl-[acyl-carrier protein]. Malonyl-CoA + Acyl-carrier protein <=> CoA + Malonyl-[acyl-carrier protein] (R01626, EC 2.3.1.39). Catalysed by [acyl-carrier-protein] S-malonyltransferase: fabD (PSDVSF_19220).
Step 3: From the substrate of step 1: Acetyl-CoA => Acetyl-[acyl-carrier protein]. Reaction R01624. No gene is listed for this step.
Step 4: Acetyl-[acyl-carrier protein] + Malonyl-[acyl-carrier protein] => Acetoacetyl-[acp]. Reaction R04355 (fabB, fabF, PSDVSF_16780), as in step 1 of module M00083.
* Alternative to steps 3-4: Acetyl-CoA + Malonyl-[acyl-carrier protein] => Acetoacetyl-[acp]. Acetyl-CoA + Malonyl-[acyl-carrier protein] <=> Acetoacetyl-[acp] + CoA + CO2 (R10707, EC 2.3.1.180). Catalysed by 3-oxoacyl-[acyl-carrier-protein] synthase III: fabH (PSDVSF_16090).

## Further reactions
* Hexadecanoic acid => Palmitoyl-CoA. ATP + Hexadecanoic acid + CoA <=> AMP + Palmitoyl-CoA + Diphosphate (R01280, EC 6.2.1.3). Catalysed by long-chain-fatty-acid---CoA ligase: PSDVSF_10860, fadD (PSDVSF_27530), PSDVSF_28800.
* Acyl-[acyl-carrier protein] + Malonyl-[acyl-carrier protein] => 3-Oxoacyl-[acyl-carrier protein]. Acyl-[acyl-carrier protein] + Malonyl-[acyl-carrier protein] <=> 3-Oxoacyl-[acyl-carrier protein] + CO2 + Acyl-carrier protein (R02768, EC 2.3.1.179, 2.3.1.41). Catalysed by 3-oxoacyl-[acyl-carrier-protein] synthase I: fabB; 3-oxoacyl-[acyl-carrier-protein] synthase II: fabF, PSDVSF_16780.
* 3-Oxoacyl-[acyl-carrier protein] <=> (3R)-3-Hydroxyacyl-[acyl-carrier protein]. (3R)-3-Hydroxyacyl-[acyl-carrier protein] + NADP+ <=> 3-Oxoacyl-[acyl-carrier protein] + NADPH + H+ (R02767, EC 1.1.1.100). Catalysed by 3-oxoacyl-[acyl-carrier protein] reductase: fabG_1, fabG_2.
* (3R)-3-Hydroxyacyl-[acyl-carrier protein] <=> trans-2,3-Dehydroacyl-[acyl-carrier protein]. (3R)-3-Hydroxyacyl-[acyl-carrier protein] <=> trans-2,3-Dehydroacyl-[acyl-carrier protein] + H2O (R10208, EC 4.2.1.59). Catalysed by 3-hydroxyacyl-[acyl-carrier-protein] dehydratase: fabZ.
* trans-2,3-Dehydroacyl-[acyl-carrier protein] <=> Acyl-[acyl-carrier protein]. Acyl-[acyl-carrier protein] + NAD+ <=> trans-2,3-Dehydroacyl-[acyl-carrier protein] + NADH + H+ (R01403, EC 1.3.1.9). Catalysed by enoyl-[acyl-carrier protein] reductase I: fabI.
* trans-2,3-Dehydroacyl-[acyl-carrier protein] <=> Acyl-[acyl-carrier protein]. Acyl-[acyl-carrier protein] + NADP+ <=> trans-2,3-Dehydroacyl-[acyl-carrier protein] + NADPH + H+ (R01404, EC 1.3.1.10). Catalysed by enoyl-[acyl-carrier protein] reductase I: fabI.
* Hexadecanoyl-[acp] + Malonyl-[acyl-carrier protein] => 3-Oxostearoyl-[acp]. Hexadecanoyl-[acp] + Malonyl-[acyl-carrier protein] <=> 3-Oxostearoyl-[acp] + Acyl-carrier protein + CO2 (R07762, EC 2.3.1.179, 2.3.1.41). Catalysed by 3-oxoacyl-[acyl-carrier-protein] synthase I: fabB; 3-oxoacyl-[acyl-carrier-protein] synthase II: fabF, PSDVSF_16780.
* 3-Oxostearoyl-[acp] <=> (3R)-3-Hydroxyoctadecanoyl-[acyl-carrier protein]. 3-Oxostearoyl-[acp] + NADPH + H+ <=> (3R)-3-Hydroxyoctadecanoyl-[acyl-carrier protein] + NADP+ (R07763, EC 1.1.1.100). Catalysed by 3-oxoacyl-[acyl-carrier protein] reductase: fabG_1, fabG_2.
* (3R)-3-Hydroxyoctadecanoyl-[acyl-carrier protein] <=> (2E)-Octadecenoyl-[acp]. (3R)-3-Hydroxyoctadecanoyl-[acyl-carrier protein] <=> (2E)-Octadecenoyl-[acp] + H2O (R07764, EC 2.3.1.-, 4.2.1.-). Catalysed by 3-hydroxyacyl-[acyl-carrier-protein] dehydratase: fabZ.
* (2E)-Octadecenoyl-[acp] <=> Octadecanoyl-[acyl-carrier protein]. (2E)-Octadecenoyl-[acp] + NADH + H+ <=> Octadecanoyl-[acyl-carrier protein] + NAD+ (R07765, EC 1.3.1.9). Catalysed by enoyl-[acyl-carrier protein] reductase I: fabI.
* Long-chain fatty acid => Long-chain acyl-CoA. ATP + Long-chain fatty acid + CoA <=> AMP + Diphosphate + Long-chain acyl-CoA (R00390, EC 6.2.1.3). Catalysed by long-chain-fatty-acid---CoA ligase: PSDVSF_10860, fadD, PSDVSF_28800.

## Compounds on the reference map, across all species
Acetyl-CoA; Malonyl-CoA; Palmitoyl-CoA; Acyl-[acyl-carrier protein]; Acyl-carrier protein; Hexadecanoic acid; Malonate; Long-chain fatty acid; 3-Oxoacyl-[acyl-carrier protein]; trans-2,3-Dehydroacyl-[acyl-carrier protein]; (9Z)-Octadecenoic acid; Oleoyl-[acyl-carrier protein]; Malonyl-[acyl-carrier protein]; (3R)-3-Hydroxyacyl-[acyl-carrier protein]; Octadecanoic acid; Decanoic acid; Dodecanoic acid; Long-chain acyl-CoA; Acetyl-[acyl-carrier protein]; Octadecanoyl-[acyl-carrier protein]; cis-Dec-3-enoyl-[acp]; But-2-enoyl-[acyl-carrier protein]; (3R)-3-Hydroxybutanoyl-[acyl-carrier protein]; (3R)-3-Hydroxydecanoyl-[acyl-carrier protein]; (3R)-3-Hydroxyoctanoyl-[acyl-carrier protein]; (3R)-3-Hydroxypalmitoyl-[acyl-carrier protein]; (3R)-3-Hydroxytetradecanoyl-[acyl-carrier protein]; Dodecanoyl-[acyl-carrier protein]; Acetoacetyl-[acp]; Butyryl-[acp]; 3-Oxohexanoyl-[acp]; (3R)-3-Hydroxyhexanoyl-[acyl-carrier protein]; trans-Hex-2-enoyl-[acp]; Hexanoyl-[acp]; 3-Oxooctanoyl-[acp]; trans-Oct-2-enoyl-[acp]; Octanoyl-[acp]; 3-Oxodecanoyl-[acp]; trans-Dec-2-enoyl-[acp]; Decanoyl-[acp]; 3-Oxododecanoyl-[acp]; (3R)-3-Hydroxydodecanoyl-[acyl-carrier protein]; trans-Dodec-2-enoyl-[acp]; 3-Oxotetradecanoyl-[acp]; trans-Tetradec-2-enoyl-[acp]; Tetradecanoyl-[acp]; 3-Oxohexadecanoyl-[acp]; trans-Hexadec-2-enoyl-[acp]; Hexadecanoyl-[acp]; Octanoic acid; Tetradecanoic acid; (9Z)-Hexadecenoic acid; 3-Oxostearoyl-[acp]; (3R)-3-Hydroxyoctadecanoyl-[acyl-carrier protein]; (2E)-Octadecenoyl-[acp]; Hexadecenoyl-[acyl-carrier protein]; Long-chain acyl-[acyl-carrier protein]; n-7 Unsaturated acyl-[acyl-carrier protein]

## Modules complete in this genome
* beta-Oxidation, acyl-CoA synthesis (M00086)
* Fatty acid biosynthesis, elongation (M00083)

## Related pathways
* Citrate cycle (TCA cycle); Fatty acid degradation; beta-Alanine metabolism; Glycerolipid metabolism; Glycerophospholipid metabolism; Pyruvate metabolism; Lipoic acid metabolism
